L-arginine biosynthesis in Ureibacillus manganicus DSM 26584

Class: Amino-acid biosynthesis. Proteins placed by automatic annotation (unreviewed entries).

Sub-pathway: N(2)-acetyl-L-ornithine from L-glutamate
Step 1 of 4: amino-acid N-acetyltransferase (EC 2.3.1.1); glutamate N-acetyltransferase (EC 2.3.1.35). Genes: argJ (CD29_14850, A0A0A3IRS6)
  L-glutamate + acetyl-CoA = N-acetyl-L-glutamate + CoA + H(+) [RHEA:24292]
  N(2)-acetyl-L-ornithine + L-glutamate = N-acetyl-L-glutamate + L-ornithine [RHEA:15349]
Step 2 of 4: acetylglutamate kinase (EC 2.7.2.8). Genes: argB (CD29_14845, A0A0A3HY47)
  N-acetyl-L-glutamate + ATP = N-acetyl-L-glutamyl 5-phosphate + ADP [RHEA:14629]
Step 3 of 4: N-acetyl-gamma-glutamyl-phosphate reductase (EC 1.2.1.38). Genes: argC (CD29_14855, A0A0A3I4D1)
  N-acetyl-L-glutamate 5-semialdehyde + phosphate + NADP(+) = N-acetyl-L-glutamyl 5-phosphate + NADPH + H(+) [RHEA:21588]
Step 4 of 4: acetylornithine transaminase (EC 2.6.1.11). Genes: argD (CD29_14840, A0A0A3I1Z9)
  N(2)-acetyl-L-ornithine + 2-oxoglutarate = N-acetyl-L-glutamate 5-semialdehyde + L-glutamate [RHEA:18049]

Sub-pathway: carbamoyl phosphate from bicarbonate
Step 1 of 1: carbamoyl-phosphate synthase (glutamine-hydrolyzing) (EC 6.3.5.5). Genes: carA (CD29_00570, A0A0A3IAC1)
  hydrogencarbonate + L-glutamine + 2 ATP + H2O = carbamoyl phosphate + L-glutamate + 2 ADP + phosphate + 2 H(+) [RHEA:18633]
  L-glutamine + H2O = L-glutamate + NH4(+) [RHEA:15889]
Step 1 of 1: carbamoyl-phosphate synthase (glutamine-hydrolyzing) (EC 6.3.5.5); carbamoyl-phosphate synthase (ammonia) (EC 6.3.4.16). Genes: carB (CD29_00565, A0A0A3I6T6)
  hydrogencarbonate + L-glutamine + 2 ATP + H2O = carbamoyl phosphate + L-glutamate + 2 ADP + phosphate + 2 H(+) [RHEA:18633]
  hydrogencarbonate + NH4(+) + 2 ATP = carbamoyl phosphate + 2 ADP + phosphate + 2 H(+) [RHEA:18029]

Sub-pathway: L-arginine from L-ornithine and carbamoyl phosphate
Step 2 of 3: argininosuccinate synthase (EC 6.3.4.5). Genes: argG (CD29_11440, A0A0A3I0V7)
  L-citrulline + L-aspartate + ATP = 2-(N(omega)-L-arginino)succinate + AMP + diphosphate + H(+) [RHEA:10932]
Step 3 of 3: argininosuccinate lyase (EC 4.3.2.1). Genes: argH (CD29_17690, A0A0A3HSU0), argH (CD29_11435, A0A0A3I6L4)
  2-(N(omega)-L-arginino)succinate = fumarate + L-arginine [RHEA:24020]

Not placed at a step:
Other members. Genes: argR (CD29_11765, A0A0A3I0N4)
